Organism: Piscibacillus halophilus. Proteins placed by automatic annotation (unreviewed entries).

Sub-pathway: malonyl-CoA from acetyl-CoA
Step 1 of 1: biotin carboxylase (EC 6.3.4.14). Genes: SAMN05216362_102190 (A0A1H9A8S7)
  N(6)-biotinyl-L-lysyl-[protein] + hydrogencarbonate + ATP = N(6)-carboxybiotinyl-L-lysyl-[protein] + ADP + phosphate + H(+) [RHEA:13501]
Step 1 of 1: acetyl-CoA carboxytransferase (EC 2.1.3.15). Genes: accA (SAMN05216362_12427, A0A1H9IDK4), accD (SAMN05216362_12428, A0A1H9IDT1)
  N(6)-carboxybiotinyl-L-lysyl-[protein] + acetyl-CoA = N(6)-biotinyl-L-lysyl-[protein] + malonyl-CoA [RHEA:54728]

Pathway: malonyl-CoA biosynthesis (lipid metabolism) in Piscibacillus halophilus.
